Organism: Mus musculus (translated from human by orthology)

Regulation collected from pathway and interaction resources:
1. Igdcc4 (Immunoglobulin superfamily DCC subclass member 4) acts on [this gene product] [Cellinker; PMID 32589946]
2. Signalling regulators without a cited paper, each activates [this gene product]: Ppp1ca, Prkg1 [KEGG]
3. Signalling regulators without a cited paper, each activates (majority of sources) or inhibits [this gene product]: Prkaca [KEGG]
4. Foxp3 (Forkhead box protein P3) regulates transcription of [this gene product] [HTRIdb; PMID 20554955]
5. Hira (Protein HIRA) represses transcription of [this gene product] [TRRUST; PMID 9809417]
6. Binding partners, no direction known: Ddx25 [KEGG]; Thra [KEGG]; Thrb [KEGG]

Target: Plb1
Identifier: Q3TTY0
Protein name: Phospholipase B1, membrane-associated